L-lysine biosynthesis via DAP pathway in Bordetella genomosp. 10

Class: Amino-acid biosynthesis. Proteins placed by automatic annotation (unreviewed entries).

Sub-pathway: (S)-tetrahydrodipicolinate from L-aspartate
Step 1 of 4: aspartate kinase (EC 2.7.2.4). Genes: CAL29_21355 (A0A261S088)
  L-aspartate + ATP = 4-phospho-L-aspartate + ADP [RHEA:23776]
Step 2 of 4: aspartate-semialdehyde dehydrogenase (EC 1.2.1.11). Genes: asd (CAL29_18710, A0A261RYZ7)
  L-aspartate 4-semialdehyde + phosphate + NADP(+) = 4-phospho-L-aspartate + NADPH + H(+) [RHEA:24284]
Step 3 of 4: 4-hydroxy-tetrahydrodipicolinate synthase (EC 4.3.3.7). Genes: dapA (CAL29_21500, A0A261S263), dapA (CAL29_29955, A0A261S522), CAL29_06345 (A0A261SKM3)
  L-aspartate 4-semialdehyde + pyruvate = (2S,4S)-4-hydroxy-2,3,4,5-tetrahydrodipicolinate + H2O + H(+) [RHEA:34171]
Step 4 of 4: 4-hydroxy-tetrahydrodipicolinate reductase (EC 1.17.1.8). Genes: dapB (CAL29_23485, A0A261S0R0)
  (S)-2,3,4,5-tetrahydrodipicolinate + NAD(+) + H2O = (2S,4S)-4-hydroxy-2,3,4,5-tetrahydrodipicolinate + NADH + H(+) [RHEA:35323]
  (S)-2,3,4,5-tetrahydrodipicolinate + NADP(+) + H2O = (2S,4S)-4-hydroxy-2,3,4,5-tetrahydrodipicolinate + NADPH + H(+) [RHEA:35331]

Sub-pathway: LL-2,6-diaminopimelate from (S)-tetrahydrodipicolinate (succinylase route)
Step 1 of 3: 2,3,4,5-tetrahydropyridine-2,6-dicarboxylate N-succinyltransferase (EC 2.3.1.117). Genes: dapD (CAL29_11250, A0A261SAD5)
  (S)-2,3,4,5-tetrahydrodipicolinate + succinyl-CoA + H2O = (S)-2-succinylamino-6-oxoheptanedioate + CoA [RHEA:17325]
Step 3 of 3: succinyl-diaminopimelate desuccinylase (EC 3.5.1.18). Genes: dapE (CAL29_11245, A0A261S9Q6)
  N-succinyl-(2S,6S)-2,6-diaminopimelate + H2O = (2S,6S)-2,6-diaminopimelate + succinate [RHEA:22608]

Sub-pathway: DL-2,6-diaminopimelate from LL-2,6-diaminopimelate
Step 1 of 1: diaminopimelate epimerase (EC 5.1.1.7). Genes: dapF (CAL29_29645, A0A261S4W6)
  (2S,6S)-2,6-diaminopimelate = meso-2,6-diaminopimelate [RHEA:15393]

Sub-pathway: L-lysine from DL-2,6-diaminopimelate
Step 1 of 1: diaminopimelate decarboxylase (EC 4.1.1.20). Genes: lysA (CAL29_30245, A0A261S4N4)
  meso-2,6-diaminopimelate + H(+) = L-lysine + CO2 [RHEA:15101]
